Organism: Oropetium thomaeum
Source: MapMan bin assignment (PLAZA 5.0)

RNA-directed (RdDM) pathway (42):
Ot_Chr1_g19817, Ot_Chr1_g20937, Ot_Chr1_g21603, Ot_Chr1_gn30553, Ot_Chr1_gn30858, Ot_Chr2_g05878, Ot_Chr2_g06159, Ot_Chr2_g06586, Ot_Chr2_g10745, Ot_Chr2_g17431, Ot_Chr2_g23389, Ot_Chr2_g25165, Ot_Chr2_gn32769, Ot_Chr2_gn32818, Ot_Chr3_g06994, Ot_Chr3_g07119, Ot_Chr3_g11846, Ot_Chr3_g13154, Ot_Chr3_g17769, Ot_Chr3_g18591, Ot_Chr3_g18647, Ot_Chr3_gn33707, Ot_Chr3_gn34157, Ot_Chr4_g21333, Ot_Chr4_g21343,
Ot_Chr4_gn35598, Ot_Chr5_g03474, Ot_Chr5_gn36119, Ot_Chr5_gn36283, Ot_Chr5_gn36293, Ot_Chr6_g01691, Ot_Chr6_g22722, Ot_Chr6_gn37288, Ot_Chr7_g10125, Ot_Chr7_g26629, Ot_Chr9_g23383, Ot_Chr9_g25506, Ot_Chr9_g26908, Ot_Un113_gn40001, Ot_Un128_g09617, Ot_Un140_g03387, Ot_Un210_g02977

RNA-independent (14):
Ot_Chr1_g24903, Ot_Chr1_gn30950, Ot_Chr2_g06698, Ot_Chr2_gn32300, Ot_Chr3_g11655, Ot_Chr3_g19444, Ot_Chr4_gn35130, Ot_Chr5_g03264, Ot_Chr5_g15212, Ot_Chr7_g22473, Ot_Chr7_g23032, Ot_Chr7_g24453, Ot_Chr9_g20275, Ot_Chr9_g25948

ROS1-mediated demethylation (9):
Ot_Chr1_g11220, Ot_Chr1_g11216, Ot_Un89_g13660, Ot_Chr1_g24915, Ot_Chr6_g01748, Ot_Chr3_g19420, Ot_Chr5_g04942, Ot_Chr1_g18342, Ot_Chr6_g20871

Cytosine reader activities (6):
Ot_Chr2_g16295, Ot_Chr4_gn35834, Ot_Chr2_g05476, Ot_Chr5_g05125, Ot_Chr10_g18280, Ot_Chr9_g14775

MapMan bin: Chromatin organisation > DNA methylation
Identifier: 12.5
Parent bin: Chromatin organisation
Child terms with annotated genes: Chromatin organisation > DNA methylation > RNA-directed DNA methylation (RdDM) pathway (42); Chromatin organisation > DNA methylation > RNA-independent DNA methylation (14); Chromatin organisation > DNA methylation > ROS1-mediated DNA demethylation (9); Chromatin organisation > DNA methylation > cytosine methylation reader activities (6)
